MapMan bin: Protein homeostasis > ubiquitin-proteasome system > 26S proteasome > 19S regulatory particle > non-ATPase components > regulatory component RPN5
Species: Quercus lobata
Database: MapMan bin assignment (PLAZA 5.0)
Identifier: 19.2.5.2.2.4
Parent bin: Protein homeostasis > ubiquitin-proteasome system > 26S proteasome > 19S regulatory particle > non-ATPase components

Genes assigned to this bin (1):
- LOC115994848 (26S proteasome non-ATPase regulatory subunit 12 homolog A)
